Organism: Solanum tuberosum
Source: MapMan bin assignment (PLAZA 5.0)

A-class protein (2):
LOC102592288 LOC102588512

B-G-class protein (8):
- LOC102580733 (PRA1 family protein F2)
- LOC102592213 (PRA1 family protein G2)
- LOC102591195 (PRA1 family protein B4-like)
- LOC102591405 (PRA1 family protein B4-like)
- LOC102578666 (PRA1 family protein B3-like)
- LOC102593545 (PRA1 family protein D-like)
- LOC102592193 (PRA1 family protein F3-like)
- LOC102585165 (PRA1 family protein F3-like)

H-class protein (1):
- LOC102585190 (PRA1 family protein H)

MapMan bin: Vesicle trafficking > post-Golgi trafficking > vesicle tethering > RAB-GTPase membrane association > RAB-GDI displacement factor (GDF) activities
Identifier: 22.3.4.4.3
Parent bin: Vesicle trafficking > post-Golgi trafficking > vesicle tethering > RAB-GTPase membrane association
Child terms with annotated genes: Vesicle trafficking > post-Golgi trafficking > vesicle tethering > RAB-GTPase membrane association > RAB-GDI displacement factor (GDF) activities > A-class Rab-GDF protein (2); Vesicle trafficking > post-Golgi trafficking > vesicle tethering > RAB-GTPase membrane association > RAB-GDI displacement factor (GDF) activities > B-G-class Rab-GDF protein (8); Vesicle trafficking > post-Golgi trafficking > vesicle tethering > RAB-GTPase membrane association > RAB-GDI displacement factor (GDF) activities > H-class Rab-GDF protein (1)
